Lipopolysaccharide biosynthesis in Yoonia ponticola

Class: Bacterial outer membrane biogenesis. Proteins placed by automatic annotation (unreviewed entries).

Member: 3-deoxy-8-phosphooctulonate synthase (EC 2.5.1.55). Genes: kdsA (FHS72_003271, A0A7W9F156)
  D-arabinose 5-phosphate + phosphoenolpyruvate + H2O = 3-deoxy-alpha-D-manno-2-octulosonate-8-phosphate + phosphate [RHEA:14053]
